Organism: Caenorhabditis elegans

Inferred computationally, by protein orthology, from the curated human pathway; names of forms and residue numbers follow that pathway's proteins.

Steps (the source gives no order):

Step 1: Ca2+ influx into the post-synaptic cell
Reaction: Ca2+ [extracellular region] -> Ca2+ [cytosol]
Catalyst: Gly,D-Ser:L-Glu:GRIN1:GRIN2 NMDA receptors [plasma membrane], excitatory extracellular ligand-gated monoatomic ion channel activity
Inhibited by: Ifenprodil [extracellular region]
Where:
  Gly,D-Ser:L-Glu:GRIN1:GRIN2 NMDA receptors = complex of GRIN1:GRIN2 NMDA receptors:PSD proteins, 2 L-Glu, 2 Gly,D-Ser
  GRIN1:GRIN2 NMDA receptors:PSD proteins = complex of Ghost homologue of LRRC7, CaMKII dodecamer, GRIN1:GRIN2 NMDA receptors:DLG4:DLG1,DLG2,DLG3,DLG4:NEFL:ACTN2
  CaMKII dodecamer = complex of 12 CAMK2A,CAMK2B,(CAMK2D,CAMK2G)
  CAMK2A,CAMK2B,(CAMK2D,CAMK2G) = any of CAMK2A (unc-43), CAMK2B (unc-43), CAMK2D (unc-43), CAMK2G (unc-43)
  GRIN1:GRIN2 NMDA receptors:DLG4:DLG1,DLG2,DLG3,DLG4:NEFL:ACTN2 = complex of ACTN2 homodimer, GRIN1:GRIN2 NMDA receptors:DLG4:DLG1,DLG2,DLG3,DLG4:NEFL
  ACTN2 homodimer = complex of 2 atn-1
  GRIN1:GRIN2 NMDA receptors:DLG4:DLG1,DLG2,DLG3,DLG4:NEFL = complex of GRIN1:GRIN2 NMDA receptors:DLG4:DLG1,DLG2,DLG3,DLG4, Ghost homologue of NEFL
  GRIN1:GRIN2 NMDA receptors:DLG4:DLG1,DLG2,DLG3,DLG4 = complex of GRIN1:GRIN2 NMDA receptors, dlg-1, DLG1,DLG2,DLG3,DLG4
  GRIN1:GRIN2 NMDA receptors = any of GRIN1:GRIN2B di-heterotetramer, GRIN1:GRIN2A,C,D di-heteromers,GRIN1:GRIN2 tri-heteromers
  GRIN1:GRIN2B di-heterotetramer = complex of 2 GRIN2B (nmr-2), 2 GRIN1 (nmr-1)
  GRIN1:GRIN2A,C,D di-heteromers,GRIN1:GRIN2 tri-heteromers = any of GRIN1:GRIN2A di-heterotetramer, GRIN1:GRIN2A:GRIN2C tri-heterotetramer, GRIN1:GRIN2C di-heterotetramer, GRIN1:GRIN2A:GRIN2D tri-heterotetramer, GRIN1:GRIN2B:GRIN2D tri-heterotetramer, GRIN1:GRIN2D di-heterotetramer
  GRIN1:GRIN2A di-heterotetramer = complex of 2 GRIN2A (nmr-2), 2 GRIN1 (nmr-1)
  GRIN1:GRIN2A:GRIN2C tri-heterotetramer = complex of GRIN2C (nmr-2), GRIN2A (nmr-2), 2 GRIN1 (nmr-1)
  GRIN1:GRIN2C di-heterotetramer = complex of 2 GRIN2C (nmr-2), 2 GRIN1 (nmr-1)
  GRIN1:GRIN2A:GRIN2D tri-heterotetramer = complex of GRIN2A (nmr-2), 2 GRIN1 (nmr-1), GRIN2D (nmr-2)
  GRIN1:GRIN2B:GRIN2D tri-heterotetramer = complex of GRIN2B (nmr-2), 2 GRIN1 (nmr-1), GRIN2D (nmr-2)
  GRIN1:GRIN2D di-heterotetramer = complex of 2 GRIN1 (nmr-1), 2 GRIN2D (nmr-2)
  DLG1,DLG2,DLG3,DLG4 = any of DLG1 homotetramer, dlg-1
  DLG1 homotetramer = complex of 4 dlg-1
  L-Glu = L-glutamate(1-)
  Gly,D-Ser = any of Gly, D-Ser
  Gly = glycine zwitterion
  D-Ser = D-serine zwitterion
  Ifenprodil = ifenprodil [Guide to Pharmacology:5472]
PMID: 22510460, 12815021, 22343826

Step 2: Membrane depolarization upon activation of Ca impermeable AMPA receptors
Reaction: Na+ [extracellular region] -> Na+ [cytosol]
Catalyst: Ca impermeable AMPA receptor ligand complex [plasma membrane], excitatory extracellular ligand-gated monoatomic ion channel activity
Activators (+): Gly,D-Ser:L-Glu:GRIN1:GRIN2B NMDA receptors:p-T286-CaMKII dodecamer:CALM1:4xCa2+ [plasma membrane]
Where:
  Ca impermeable AMPA receptor ligand complex = complex of L-Glu, Ca impermeable AMPA receptors
  Ca impermeable AMPA receptors = any of AMPA receptors containing GluR2 (heteromers), AMPA receptors containing GluR1 and GluR2, AMPA receptors containing GluR2 (homomers)
  AMPA receptors containing GluR2 (heteromers) = complex of 2 GRIA3,GRIA4, 2 Homologues of GRIA2
  GRIA3,GRIA4 = any of Homologues of GRIA3, Homologues of GRIA4
  Homologues of GRIA3 = any of GRIA3 (glr-7), glr-1, glr-2
  Homologues of GRIA4 = any of GRIA4 (glr-7), glr-1, glr-2
  Homologues of GRIA2 = any of GRIA2 (glr-7), glr-1, glr-2
  AMPA receptors containing GluR1 and GluR2 = complex of 2 glr-1, 2 Homologues of GRIA2
  AMPA receptors containing GluR2 (homomers) = complex of 4 Homologues of GRIA2
  Gly,D-Ser:L-Glu:GRIN1:GRIN2B NMDA receptors:p-T286-CaMKII dodecamer:CALM1:4xCa2+ = complex of p-T286-CaMKII dodecamer:CALM1:4xCa2+, Gly,D-Ser:L-Glu:GRIN1:GRIN2B NMDA receptors
  p-T286-CaMKII dodecamer:CALM1:4xCa2+ = complex of p-T286-CaMKII dodecamer, 12 CALM1:4xCa2+
  p-T286-CaMKII dodecamer = complex of 12 p-T286-CAMK2A,p-T287-CAMK2B,(p-T287-CAMK2D,p-T287-CAMK2G)
  p-T286-CAMK2A,p-T287-CAMK2B,(p-T287-CAMK2D,p-T287-CAMK2G) = any of p-T286-CAMK2A (unc-43), p-T287-CAMK2B (unc-43), p-T287-CAMK2D (unc-43), p-T287-CAMK2G (unc-43)
  p-T286-CAMK2A (unc-43): with O-phospho-L-threonine at 286
  p-T287-CAMK2B (unc-43): with O-phospho-L-threonine at 287
  p-T287-CAMK2D (unc-43): with O-phospho-L-threonine at 287
  p-T287-CAMK2G (unc-43): with O-phospho-L-threonine at 287
  CALM1:4xCa2+ = complex of Homologues of CALM1, 4 Ca2+
  Homologues of CALM1 = any of cal-4, cal-2, pat-10, CALM1 (T09B4.4), CALM1 (cal-1), CALM1 (tnc-2), CALM1 (B0563.7), cal-3
  Gly,D-Ser:L-Glu:GRIN1:GRIN2B NMDA receptors = complex of GRIN1:GRIN2B NMDA receptors:PSD proteins, 2 L-Glu, 2 Gly,D-Ser
  GRIN1:GRIN2B NMDA receptors:PSD proteins = complex of GRIN1:GRIN2B NMDA receptors:DLG4:DLG1,DLG2,DLG3,DLG4:NEFL:ACTN2, Ghost homologue of LRRC7, CaMKII dodecamer
  GRIN1:GRIN2B NMDA receptors:DLG4:DLG1,DLG2,DLG3,DLG4:NEFL:ACTN2 = complex of GRIN1:GRIN2B NMDA receptors:DLG4:DLG1,DLG2,DLG3,DLG4:NEFL, ACTN2 homodimer
  GRIN1:GRIN2B NMDA receptors:DLG4:DLG1,DLG2,DLG3,DLG4:NEFL = complex of Ghost homologue of NEFL, GRIN1:GRIN2B NMDA receptors:DLG4:DLG1,DLG2,DLG3,DLG4
  GRIN1:GRIN2B NMDA receptors:DLG4:DLG1,DLG2,DLG3,DLG4 = complex of GRIN1:GRIN2B NMDA receptors, dlg-1, DLG1,DLG2,DLG3,DLG4
  GRIN1:GRIN2B NMDA receptors = any of GRIN1:GRIN2B di-heterotetramer, GRIN1:GRIN2B:GRIN2D tri-heterotetramer
PMID: 9648857

Participating genes (16): B0563.7, T09B4.4, atn-1, cal-1, cal-2, cal-3, cal-4, dlg-1, glr-1, glr-2, glr-7, nmr-1, nmr-2, pat-10, tnc-2, unc-43

Pathway: Unblocking of NMDA receptors, glutamate binding and activation
Reactome R-CEL-438066; GO: regulation of NMDA receptor activity (GO:2000310)

Part of: Activation of NMDA receptors and postsynaptic events

PMID: 28303017, 20716669, 23686171